Organism: Profundibacter amoris. Proteins placed by automatic annotation (unreviewed entries).

Member: lipid IVA 3-deoxy-D-manno-octulosonic acid transferase (EC 2.4.99.12). Genes: BAR1_08365 (A0A347UGG6), BAR1_13865 (A0A347UJ89), BAR1_14865 (A0A347UJS2)
  lipid IVA (E. coli) + CMP-3-deoxy-beta-D-manno-octulosonate = alpha-Kdo-(2->6)-lipid IVA (E. coli) + CMP + H(+) [RHEA:28066]

Pathway: LPS core biosynthesis (bacterial outer membrane biogenesis) in Profundibacter amoris.
